Glycerophospholipid metabolism in Gemella bergeri ATCC 700627

Class: Membrane lipid metabolism. Proteins placed by automatic annotation (unreviewed entries).

Member: glycerol-3-phosphate dehydrogenase [NAD(P)(+)] (EC 1.1.1.94); glycerol-3-phosphate dehydrogenase (NAD(+)) (EC 1.1.1.8). Genes: gpsA (HMPREF1983_00294, U2S399)
  sn-glycerol 3-phosphate + NAD(+) = dihydroxyacetone phosphate + NADH + H(+) [RHEA:11092]
  sn-glycerol 3-phosphate + NADP(+) = dihydroxyacetone phosphate + NADPH + H(+) [RHEA:11096]
